FMN biosynthesis in Jannaschia donghaensis

Class: Cofactor biosynthesis. Proteins placed by automatic annotation (unreviewed entries).

Sub-pathway: FMN from riboflavin (ATP route)
Step 1 of 1: riboflavin kinase (EC 2.7.1.26); FAD synthase (EC 2.7.7.2). Genes: ribF (JDO7802_00642, A0A0M6YE87)
  riboflavin + ATP = FMN + ADP + H(+) [RHEA:14357]
  FMN + ATP + H(+) = FAD + diphosphate [RHEA:17237]
